Organism: Saccharum spontaneum
Source: MapMan bin assignment (PLAZA 5.0)

Genes assigned to this bin (19):
Sspon.01G0020540-1A, Sspon.01G0020540-2B, Sspon.01G0020540-3C, Sspon.01G0030440-1A, Sspon.01G0044780-1B, Sspon.01G0044780-3D, Sspon.01G0054550-1C, Sspon.02G0041500-1B, Sspon.02G0041500-2C, Sspon.03G0021900-1A, Sspon.03G0036390-1B, Sspon.03G0036390-2C, Sspon.04G0021630-1B, Sspon.04G0021630-2D, Sspon.04G0033840-1C, Sspon.07G0005430-1A, Sspon.07G0005430-1T, Sspon.07G0005430-2C, Sspon.07G0005430-3D

MapMan bin: Protein modification > hydroxylation > prolyl hydroxylase
Identifier: 18.9.1
Parent bin: Protein modification > hydroxylation
